Organism: Setaria viridis
Source: MapMan bin assignment (PLAZA 5.0)

Genes assigned to this bin (1):
- LOC117864505 (protein TIC 40, chloroplastic)

MapMan bin: Protein translocation > chloroplast > inner envelope TIC translocation system > co-chaperone (Tic40)
Identifier: 23.1.3.3
Parent bin: Protein translocation > chloroplast > inner envelope TIC translocation system
